Teichoic acid biosynthesis - Providencia alcalifaciens
KEGG pathway pala00552
Organism: Providencia alcalifaciens (Prokaryotes > Bacteria > Enterobacteria > Providencia)
Derived from the reference map by orthology, which does not show that the pathway is active here.
Class: Metabolism > Glycan biosynthesis and metabolism

[Reactions]
di-trans,poly-cis-Undecaprenyl diphosphate => di-trans,poly-cis-Undecaprenyl phosphate. di-trans,poly-cis-Undecaprenyl diphosphate + H2O <=> di-trans,poly-cis-Undecaprenyl phosphate + Orthophosphate (R05627, EC 3.6.1.27). Catalysed by undecaprenyl-diphosphatase: CO695_17935.
UDP-N-acetyl-D-glucosamine + di-trans,poly-cis-Undecaprenyl phosphate => N-Acetyl-alpha-D-glucosaminyl-diphospho-ditrans,octacis-undecaprenol. UDP-N-acetyl-D-glucosamine + di-trans,poly-cis-Undecaprenyl phosphate <=> N-Acetyl-alpha-D-glucosaminyl-diphospho-ditrans,octacis-undecaprenol + UMP (R12859, EC 2.7.8.33). Catalysed by UDP-GlcNAc:undecaprenyl-phosphate/decaprenyl-phosphate GlcNAc-1-phosphate transferase: CO695_05715.
